Purine nucleoside salvage in Methylosinus trichosporium OB3b

Class: Purine metabolism. Proteins placed by automatic annotation (unreviewed entries).

Other members. Genes: CQW49_15640 (A0A2D2D2A8)
